CDP-diacylglycerol biosynthesis in Thermasporomyces composti

Class: Phospholipid metabolism. Proteins placed by automatic annotation (unreviewed entries).

Sub-pathway: CDP-diacylglycerol from sn-glycerol 3-phosphate
Step 3 of 3: phosphatidate cytidylyltransferase (EC 2.7.7.41). Genes: DFJ64_0554 (A0A3D9V062)
  a 1,2-diacyl-sn-glycero-3-phosphate + CTP + H(+) = a CDP-1,2-diacyl-sn-glycerol + diphosphate [RHEA:16229]
